Organism: Musa acuminata
Source: MapMan bin assignment (PLAZA 5.0)

Genes assigned to this bin (1):
- Ma03_g24700

MapMan bin: RNA processing > organelle machinery > post-transcriptional gene expression regulation > plastidial mRNA processing factor (SOT5)
Identifier: 16.11.5.10
Parent bin: RNA processing > organelle machinery > post-transcriptional gene expression regulation
